EMBL GEMs Chitinophaga sancti DSM 784: Riboflavin metabolism
Organism: Chitinophaga sancti DSM 784
3 reactions and 3 genes.
The model file names no subsystems; reactions are grouped by the subsystem or pathway that their identifiers have in BiGG, VMH, KEGG or MetaCyc, so a group may be only a fragment of its pathway.

1. ACP1 FMN (ACP1_FMN), EC 3.1.3.2
   FMN + H2O -> Phosphate + Riboflavin  (cytosol)
   Genes: WP_072359264.1

2. GTP cyclohydrolase II (GTPCII)
   GTP + 3 H2O -> Formate + 2 H+ + Diphosphate + 2 5 Diamino 6 hydroxy 4 5 phosphoribosylamino pyrimidine  (cytosol)
   Genes: WP_072363229.1

3. Diaminohydroxyphosphoribosylaminopyrimidine deaminase (DHPPDA)
   H+ + H2O + 2 5 Diamino 6 hydroxy 4 5 phosphoribosylamino pyrimidine -> 5-Amino-6-(5'-phosphoribosylamino)uracil + Ammonium  (cytosol)
   Genes: WP_072361310.1

Genes: WP_072359264.1, WP_072361310.1, WP_072363229.1